Pyruvate metabolism - Shewanella benthica
KEGG pathway sbk00620
Organism: Shewanella benthica (Prokaryotes > Bacteria > other Gammaproteobacteria > Shewanella)
Projected from a reference pathway through KEGG orthologs, so not all of it need apply to this organism.
Class: Metabolism > Carbohydrate metabolism

Pyruvate oxidation, pyruvate => acetyl-CoA (module M00307, complete in this genome)
(1) Pyruvate + Thiamin diphosphate => 2-(alpha-Hydroxyethyl)thiamine diphosphate. Pyruvate + Thiamin diphosphate <=> 2-(alpha-Hydroxyethyl)thiamine diphosphate + CO2 (R00014, EC 1.2.4.1). Catalysed by pyruvate dehydrogenase E1 component: aceE (SHEWBE_0910).
(2) 2-(alpha-Hydroxyethyl)thiamine diphosphate + Enzyme N6-(lipoyl)lysine <=> [Dihydrolipoyllysine-residue acetyltransferase] S-acetyldihydrolipoyllysine + Thiamin diphosphate (R03270, EC 1.2.4.1). Catalysed by pyruvate dehydrogenase E1 component: aceE.
(3) [Dihydrolipoyllysine-residue acetyltransferase] S-acetyldihydrolipoyllysine <=> Acetyl-CoA + Enzyme N6-(dihydrolipoyl)lysine. Acetyl-CoA + Enzyme N6-(dihydrolipoyl)lysine <=> CoA + [Dihydrolipoyllysine-residue acetyltransferase] S-acetyldihydrolipoyllysine (R02569, EC 2.3.1.12). Catalysed by pyruvate dehydrogenase E2 component (dihydrolipoyllysine-residue acetyltransferase): aceF (SHEWBE_0911).
Alternative to steps 1-3: Pyruvate => Acetyl-CoA. Pyruvate + CoA + NAD+ <=> Acetyl-CoA + CO2 + NADH + H+ (R00209, EC 1.2.1.104). Catalysed by pyruvate dehydrogenase E1 component: aceE; dihydrolipoyl dehydrogenase: lpd (SHEWBE_0912); pyruvate dehydrogenase E2 component (dihydrolipoyllysine-residue acetyltransferase): aceF. Alternatively: 2 Reduced ferredoxin + Acetyl-CoA + CO2 + 2 H+ <=> 2 Oxidized ferredoxin + Pyruvate + CoA (R01196, EC 1.2.7.1). Catalysed by pyruvate-ferredoxin/flavodoxin oxidoreductase: nifJ (SHEWBE_3745), SHEWBE_4177. Alternatively: Pyruvate + CoA + Oxidized flavodoxin <=> Acetyl-CoA + CO2 + Reduced flavodoxin (R10866, EC 1.2.8.1). Catalysed by pyruvate-ferredoxin/flavodoxin oxidoreductase: nifJ, SHEWBE_4177.
(4) Enzyme N6-(dihydrolipoyl)lysine <=> Enzyme N6-(lipoyl)lysine. Enzyme N6-(dihydrolipoyl)lysine + NAD+ <=> Enzyme N6-(lipoyl)lysine + NADH + H+ (R07618, EC 1.8.1.4). Catalysed by dihydrolipoyl dehydrogenase: lpd.

Phosphate acetyltransferase-acetate kinase pathway, acetyl-CoA => acetate (module M00579, complete in this genome)
(1) Acetyl-CoA <=> Acetyl phosphate. Acetyl-CoA + Orthophosphate <=> CoA + Acetyl phosphate (R00230, EC 2.3.1.8). Catalysed by phosphate acetyltransferase: pta (SHEWBE_3382).
(2) Acetyl phosphate <=> Acetate. ATP + Acetate <=> ADP + Acetyl phosphate (R00315, EC 2.7.2.1). Catalysed by acetate kinase: ackA (SHEWBE_3381).

CAM (Crassulacean acid metabolism), dark (module M00168, complete in this genome)
(1) Phosphoenolpyruvate + CO2 => Oxaloacetate. Orthophosphate + Oxaloacetate <=> H2O + Phosphoenolpyruvate + CO2 (R00345, EC 4.1.1.31). Catalysed by phosphoenolpyruvate carboxylase: ppc (SHEWBE_0864).
(2) Oxaloacetate <=> (S)-Malate. (S)-Malate + NAD+ <=> Oxaloacetate + NADH + H+ (R00342, EC 1.1.1.37). Catalysed by malate dehydrogenase: mdh (SHEWBE_4231).

Further reactions
(S)-Malate <=> Pyruvate + CO2. (S)-Malate + NADP+ <=> Pyruvate + CO2 + NADPH + H+ (R00216, EC 1.1.1.40). Catalysed by malate dehydrogenase (oxaloacetate-decarboxylating)(NADP+): SHEWBE_0929.
Pyruvate <=> Phosphoenolpyruvate. ATP + Pyruvate + H2O <=> AMP + Phosphoenolpyruvate + Orthophosphate (R00199, EC 2.7.9.2). Catalysed by pyruvate, water dikinase: ppsA (SHEWBE_2358).
Phosphoenolpyruvate => Pyruvate. ATP + Pyruvate <=> ADP + Phosphoenolpyruvate (R00200, EC 2.7.1.40). Catalysed by pyruvate kinase: pykA (SHEWBE_2615).
Acetyl phosphate => Acetate. Acetyl phosphate + H2O <=> Acetate + Orthophosphate (R00317, EC 3.6.1.7). Catalysed by acylphosphatase: acyP (SHEWBE_3210).
Acetyl-CoA + Formate <=> Pyruvate. Acetyl-CoA + Formate <=> CoA + Pyruvate (R00212, EC 2.3.1.54). Catalysed by formate C-acetyltransferase: pflB (SHEWBE_3377).
Acetate <=> Acetyl adenylate. ATP + Acetate <=> Diphosphate + Acetyl adenylate (R00316, EC 6.2.1.1). Catalysed by acetyl-CoA synthetase: acs (SHEWBE_2350).
Acetyl adenylate <=> Acetyl-CoA. Acetyl adenylate + CoA <=> AMP + Acetyl-CoA (R00236, EC 6.2.1.1). Catalysed by acetyl-CoA synthetase: acs.
Acetyl-CoA => Acetoacetyl-CoA. 2 Acetyl-CoA <=> CoA + Acetoacetyl-CoA (R00238, EC 2.3.1.9). Catalysed by acetyl-CoA C-acetyltransferase: atoB (SHEWBE_2028).
Acetyl-CoA => (S)-Malate. (S)-Malate + CoA <=> Acetyl-CoA + H2O + Glyoxylate (R00472, EC 2.3.3.9). Catalysed by malate synthase: glcB (SHEWBE_2833).
(S)-Malate <=> Pyruvate. (S)-Malate + NAD+ <=> Pyruvate + CO2 + NADH + H+ (R00214, EC 1.1.1.38). Catalysed by malate dehydrogenase (oxaloacetate-decarboxylating): sfcA (SHEWBE_4084).
Acetyl-CoA => Malonyl-CoA. ATP + Acetyl-CoA + HCO3- <=> ADP + Orthophosphate + Malonyl-CoA (R00742, EC 6.4.1.2). Catalysed by acetyl-CoA carboxylase, biotin carboxylase subunit: accC (SHEWBE_4466); acetyl-CoA carboxylase biotin carboxyl carrier protein: accB (SHEWBE_4465).
Acetyl-CoA => alpha-Isopropylmalate. alpha-Isopropylmalate + CoA <=> Acetyl-CoA + 3-Methyl-2-oxobutanoic acid + H2O (R01213, EC 2.3.3.13). Catalysed by 2-isopropylmalate synthase: leuA (SHEWBE_0189).
(R)-Lactate <=> Pyruvate. (R)-Lactate + NAD+ <=> Pyruvate + NADH + H+ (R00704, EC 1.1.1.28). Catalysed by D-lactate dehydrogenase: ldhA (SHEWBE_1295).
Oxaloacetate <=> Phosphoenolpyruvate. ATP + Oxaloacetate <=> ADP + Phosphoenolpyruvate + CO2 (R00341, EC 4.1.1.49). Catalysed by phosphoenolpyruvate carboxykinase (ATP): pck (SHEWBE_0381).
Phosphoenolpyruvate => Pyruvate. Nucleoside triphosphate + Pyruvate <=> NDP + Phosphoenolpyruvate (R02320, EC 2.7.1.40). Catalysed by pyruvate kinase: pykA.
Oxaloacetate => Pyruvate. Oxaloacetate + 2 Sodium cation <=> Pyruvate + CO2 + 2 Sodium cation (R12212, EC 7.2.4.2). Catalysed by oxaloacetate decarboxylase (Na+ extruding) subunit alpha: oadA (SHEWBE_3816); oxaloacetate decarboxylase (Na+ extruding) subunit gamma: SHEWBE_3817; carboxybiotin decarboxylase: oadB (SHEWBE_3815).
(S)-Malate <=> Fumarate. (S)-Malate <=> Fumarate + H2O (R01082, EC 4.2.1.2). Catalysed by fumarate hydratase, class I: SHEWBE_2839; fumarate hydratase, class II: fumC (SHEWBE_1055).
Fumarate => Succinate. Quinone + Succinate <=> Hydroquinone + Fumarate (R02164, EC 1.3.5.1). Catalysed by succinate dehydrogenase flavoprotein subunit: frdA (SHEWBE_4504); succinate dehydrogenase iron-sulfur subunit: frdB (SHEWBE_4503); succinate dehydrogenase subunit C: frdC (SHEWBE_4506), frdC (SHEWBE_4505).
Fumarate => Succinate. Succinate + 2 Ferricytochrome c <=> Fumarate + 2 Ferrocytochrome c (R13137, EC 1.3.2.4). Catalysed by fumarate reductase (cytochrome): fccA (SHEWBE_1282).
Acetaldehyde <=> Acetyl-CoA. Acetaldehyde + CoA + NAD+ <=> Acetyl-CoA + NADH + H+ (R00228, EC 1.2.1.10). Catalysed by acetaldehyde dehydrogenase / alcohol dehydrogenase: adhE (SHEWBE_2832).
Acetaldehyde <=> Acetate. Acetaldehyde + NADP+ + H2O <=> Acetate + NADPH + H+ (R00711, EC 1.2.1.-). Catalysed by aldehyde dehydrogenase: aldB (SHEWBE_0824).
Ethanol <=> Acetaldehyde. Ethanol + NAD+ <=> Acetaldehyde + NADH + H+ (R00754, EC 1.1.1.1). Catalysed by S-(hydroxymethyl)glutathione dehydrogenase / alcohol dehydrogenase: frmA (SHEWBE_3965); acetaldehyde dehydrogenase / alcohol dehydrogenase: adhE; alcohol dehydrogenase: yiaY (SHEWBE_1797).
(R)-S-Lactoylglutathione => (R)-Lactate. (R)-S-Lactoylglutathione + H2O <=> Glutathione + (R)-Lactate (R01736, EC 3.1.2.6). Catalysed by hydroxyacylglutathione hydrolase: gloB (SHEWBE_2550), ycbL (SHEWBE_3272).
(R)-S-Lactoylglutathione <=> Methylglyoxal. (R)-S-Lactoylglutathione <=> Glutathione + Methylglyoxal (R02530, EC 4.4.1.5). Catalysed by lactoylglutathione lyase: gloA (SHEWBE_2591).

Modules complete in this genome
Phosphate acetyltransferase-acetate kinase pathway, acetyl-CoA => acetate (M00579)
CAM (Crassulacean acid metabolism), dark (M00168)
Pyruvate oxidation, pyruvate => acetyl-CoA (M00307)
